Organism: Oryza sativa ssp. japonica
Source: MapMan bin assignment (PLAZA 5.0)

Genes assigned to this bin (1):
- LOC4332434 (arginine biosynthesis bifunctional protein ArgJ, chloroplastic-like)

MapMan bin: Amino acid metabolism > biosynthesis > glutamate family > glutamate-derived amino acids > ornithine > N2-acetylornithine:glutamate acetyltransferase
Identifier: 4.1.1.1.1.5
Parent bin: Amino acid metabolism > biosynthesis > glutamate family > glutamate-derived amino acids > ornithine
